Pathway: Sulfur relay system - Phyllostomus discolor (pale spear-nosed bat)
KEGG pathway pdic04122
Organism: Phyllostomus discolor (pale spear-nosed bat) (Eukaryotes > Animals > Mammals > Chiroptera)
Derived from the reference map by orthology, which does not show that the pathway is active here.
Class: Genetic Information Processing > Folding, sorting and degradation

## Interactions and regulation (reference wiring, genes placed by orthology)
- Key: -> activation, -| inhibition, => induced expression, =| repressed expression, --- binding, -+- dissociation, ..> indirect effect, -/- lost interaction, ... state change.
- NFS1 -> TST/MPST
- TST/MPST -> MOCS3
- CTU1/114511214 [CTU1] -> CTU2
- NFS1 -> MOCS3
- URM1 -> MOCS3
- MOCS2 --- MOCS3

## Genes
- TST (114513204): thiosulfate sulfurtransferase isoform X2 [K01011; EC 2.8.1.1, 2.8.1.2]
- MPST (114513413): 3-mercaptopyruvate sulfurtransferase isoform X2 [K01011; EC 2.8.1.1, 2.8.1.2]
- MOCS2 (114510160): molybdopterin synthase catalytic subunit [K03635; EC 2.8.1.12]
- NFS1 (114506445): cysteine desulfurase, mitochondrial [K04487; EC 2.8.1.7]
- MOCS3 (114506379): adenylyltransferase and sulfurtransferase MOCS3 [K11996; EC 2.7.7.80, 2.8.1.11]
- URM1 (114501537): ubiquitin related modifier 1 [K12161]
- CTU1 (114510621): cytoplasmic tRNA 2-thiolation protein 1 [K14168; EC 2.7.7.-]
- 114511214: cytoplasmic tRNA 2-thiolation protein 1 [K14168; EC 2.7.7.-]
- CTU2 (114488140): cytoplasmic tRNA 2-thiolation protein 2 [K14169]
